Organism: Solanum tuberosum
Source: PotatoCyc_SGN Gramene table (computationally predicted pathway/genome database)
The source copy stores no step order; order and directions below are inferred from shared metabolites.

Reaction steps:
1. 6-phospho D-glucono-1,5-lactone + H2O => H+ + D-gluconate 6-phosphate (EC 3.1.1.31)
   enzyme: 6-PHOSPHOGLUCONOLACTONASE, encoded by SGNU281161, SGNU298501, SGNU273787, SGNU297844, SGNU281159, SGNU296907
   follows step 2
2. D-glucopyranose 6-phosphate + NADP+ => 6-phospho D-glucono-1,5-lactone + NADPH + H+ (EC 1.1.1.49)
   enzyme: GLUCOSE-6-PHOSPHATE DEHYDROGENASE, encoded by SGNU275355, SGNU268838
   enzyme: GLUCOSE-6-PHOSPHATE 1-DEHYDROGENASE, encoded by SGNU272071
3. β-D-fructofuranose 1,6-bisphosphate + H2O => β-D-fructofuranose 6-phosphate + phosphate (EC 3.1.3.11; location: periplasm (sensu Gram-negative Bacteria), cytosol)
   enzyme: FRUCTOSE-BISPHOSPHATASE, encoded by SGNU296625, SGNU287718, SGNU270155, SGNU277852, SGNU289679, SGNU293592, SGNU270156
   follows step 6
4. an [HPr protein]-Nπ-phospho-L-histidine [in] + D-glucopyranose [out] => D-glucopyranose 6-phosphate [in] + an [HPr]-L-histidine [in] (EC 2.7.1.199; location: inner membrane (sensu Gram-negative Bacteria))
   no enzyme is linked to this step in the database
5. α-D-glucose 6-phosphate <=> β-D-fructofuranose 6-phosphate (EC 5.3.1.9)
   enzyme: GLUCOSE-6-PHOSPHATE ISOMERASE, encoded by SGNU270415, SGNU270973
6. ATP + β-D-fructofuranose 6-phosphate => H+ + ADP + β-D-fructofuranose 1,6-bisphosphate (EC 2.7.1.11)
   no enzyme is linked to this step in the database
   follows step 3
7. β-D-fructofuranose 1,6-bisphosphate <=> glycerone phosphate + D-glyceraldehyde 3-phosphate (EC 4.1.2.13)
   enzyme: FRUCTOSE BISPHOSPHATE ALDOLASE, encoded by SGNU286915, SGNU269227, SGNU286917, SGNU269226
   enzyme: FRUCTOSE-BISPHOSPHATE ALDOLASE, encoded by SGNU268532, SGNU268113, SGNU268787, SGNU271292, SGNU288110, SGNU286664, SGNU268788, SGNU268786
   enzyme: ALDOLASE, encoded by SGNU275307
8. glycerone phosphate <=> D-glyceraldehyde 3-phosphate (EC 5.3.1.1)
   enzyme: TRIOSEPHOSPHATE ISOMERASE, encoded by SGNU268999, SGNU268998, SGNU268997
9. D-glyceraldehyde 3-phosphate + phosphate + NAD+ <=> H+ + 3-phospho-D-glyceroyl phosphate + NADH (EC 1.2.1.12)
   enzyme: glyceraldehyde-3-phosphate dehydrogenase, encoded by SGNU269582, SGNU269580, SGNU287467, SGNU289723, SGNU269581
   enzyme: GLYCERALDEHYDE-3-PHOSPHATE DEHYDROGENASE, encoded by SGNU268316, SGNU286807, SGNU295796, SGNU274090, SGNU268317
   enzyme: NAD-DEPENDENT GLYCERALDEHYDE-3-PHOSPHATE DEHYDROGENASE, encoded by SGNU275836
   follows step 7
10. 3-phospho-D-glyceroyl phosphate + ADP <=> 3-phospho-D-glycerate + ATP (EC 2.7.2.3)
   enzyme: PHOSPHOGLYCERATE KINASE, encoded by SGNU269260, SGNU268934, SGNU287288
11. 3-phospho-D-glycerate <=> 2-phospho-D-glycerate (EC 5.4.2.11)
   no enzyme is linked to this step in the database
12. 3-phospho-D-glycerate <=> 2-phospho-D-glycerate (EC 5.4.2.12)
   no enzyme is linked to this step in the database
   follows step 10
13. 2-phospho-D-glycerate <=> phosphoenolpyruvate + H2O (EC 4.2.1.11)
   enzyme: ENOLASE, encoded by SGNU275052, SGNU273405
   follows step 11
14. H+ + phosphoenolpyruvate + ADP => pyruvate + ATP (EC 2.7.1.40)
   enzyme: PYRUVATE KINASE, encoded by SGNU269594, SGNU269889, SGNU273210, SGNU298988, SGNU271035, SGNU287474, SGNU287218, SGNU276690, SGNU273290, SGNU280469, SGNU271036, SGNU287473, SGNU290981, SGNU273289, SGNU269362, SGNU269128, SGNU275538
   follows step 15
15. H2O + pyruvate + ATP <=> 2 H+ + phosphate + phosphoenolpyruvate + AMP (EC 2.7.9.2)
   no enzyme is linked to this step in the database

Genes (67): SGNU281161, SGNU298501, SGNU273787, SGNU297844, SGNU281159, SGNU296907, SGNU275355, SGNU268838, SGNU272071, SGNU296625, SGNU287718, SGNU270155, SGNU277852, SGNU289679, SGNU293592, SGNU270156, SGNU270415, SGNU270973, SGNU286915, SGNU268532, SGNU269227, SGNU286917, SGNU268113, SGNU268787, SGNU269226, SGNU271292, SGNU288110, SGNU275307, SGNU286664, SGNU268788, SGNU268786, SGNU268999, SGNU268998, SGNU268997, SGNU269582, SGNU268316, SGNU286807, SGNU269580, SGNU287467, SGNU295796, SGNU275836, SGNU289723, SGNU274090, SGNU269581, SGNU268317, SGNU269260, SGNU268934, SGNU287288, SGNU275052, SGNU273405, SGNU269594, SGNU269889, SGNU273210, SGNU298988, SGNU271035, SGNU287474, SGNU287218, SGNU276690, SGNU273290, SGNU280469, SGNU271036, SGNU287473, SGNU290981, SGNU273289, SGNU269362, SGNU269128, SGNU275538

The pathway described above is: superpathway of glycolysis+Entner-Doudoroff

Identifier: GLYCOLYSIS/E-D
Pathway class: Generation of Precursor Metabolites and Energy
Sub-pathways: glycolysis I; Entner-Doudoroff pathway I
